# Cptp
Organism: Rattus norvegicus (translated from human by orthology)
Evidence: text mining, prediction, high-throughput screens or automatic expansion of pathway diagrams; not curated as such by hand
Identifier: Q5XIS2
Protein name: Ceramide-1-phosphate transfer protein

Text-mined or predicted regulation:
- Transcription factors without a cited paper, each regulates transcription of Cptp: Myc [ENCODE-proximal]